Pyridoxal 5'-phosphate biosynthesis in Aspergillus novofumigatus IBT 16806

Class: Cofactor biosynthesis. Proteins placed by automatic annotation (unreviewed entries).

Member: pyridoxal 5'-phosphate synthase (glutamine hydrolyzing) (EC 4.3.3.6). Genes: P174DRAFT_438857 (A0A2I1CHG1)
  aldehydo-D-ribose 5-phosphate + D-glyceraldehyde 3-phosphate + L-glutamine = pyridoxal 5'-phosphate + L-glutamate + phosphate + 3 H2O + H(+) [RHEA:31507]
